L-proline biosynthesis in Verminephrobacter eiseniae EF01-2

Class: Amino-acid biosynthesis. Proteins placed by automatic annotation (unreviewed entries).

Sub-pathway: L-proline from L-glutamate 5-semialdehyde
Step 1 of 1: pyrroline-5-carboxylate reductase (EC 1.5.1.2). Genes: proC (Veis_2325, A1WKB5)
  L-proline + NAD(+) = (S)-1-pyrroline-5-carboxylate + NADH + 2 H(+) [RHEA:14105]
  L-proline + NADP(+) = (S)-1-pyrroline-5-carboxylate + NADPH + 2 H(+) [RHEA:14109]
